Glycine cleavage in Jeotgalicoccus saudimassiliensis 13MG44

Genome GCF_000756715.1 (Bacilli); 5 of 5 orthologous groups present.

- GcvP1, Glycine cleavage system protein P (pyridoxal-binding), N-terminal domain (COG0403; EC 1.4.4.2): RZ44_RS00090 (WP_035807259.1, 450 aa)
- GcvP2, Glycine cleavage system protein P (pyridoxal-binding), C-terminal domain (COG1003; EC 1.4.4.2): RZ44_RS00095 (WP_035807261.1, 488 aa)
- GcvT, Glycine cleavage system protein T (aminomethyltransferase) (COG0404; EC 2.1.2.10): RZ44_RS03845 (WP_035808688.1, 360 aa)
- GcvH, Glycine cleavage system protein H (lipoate-binding) (COG0509): RZ44_RS01115 (WP_035807564.1, 126 aa), RZ44_RS10775 (WP_035811301.1, 110 aa)
- Lpd, Dihydrolipoyl dehydrogenase (COG1249; EC 1.8.1.4): RZ44_RS01955 (WP_035807895.1, 468 aa), RZ44_RS03960 (WP_035808721.1, 470 aa), RZ44_RS06005 (WP_035809553.1, 442 aa)
